Organism: Dichanthelium oligosanthes. Proteins placed by automatic annotation (unreviewed entries).

Sub-pathway: putrescine from L-ornithine
Step 1 of 1: ornithine decarboxylase (EC 4.1.1.17). Genes: BAE44_0012640 (A0A1E5VMI4), BAE44_0000086 (A0A1E5WNB8)
  L-ornithine + H(+) = putrescine + CO2 [RHEA:22964]

Pathway: putrescine biosynthesis via L-ornithine pathway (amine and polyamine biosynthesis) in Dichanthelium oligosanthes.
